A KEGG organism pathway
Organism: Pseudochaenichthys georgianus (South Georgia icefish) (Eukaryotes > Animals > Fishes > other Teleostei)
The steps and any description are KEGG's general ones. This genome's genes are matched to them by orthology.

[Reactions]
  Morphine (BAN) => Morphine-3-glucuronide. Morphine + UDP-glucuronate <=> Morphine-3-glucuronide + UDP (R08262, EC 2.4.1.17). Catalysed by glucuronosyltransferase: 117442712, 117443179, 117451950, 117452188, 117452582, ugt5d1 (117458514), ugt5g1 (117463754), 117464527, 117466761.
  Morphine (BAN) => Morphine-6-glucuronide. Morphine + UDP-glucuronate <=> Morphine-6-glucuronide + UDP (R08263, EC 2.4.1.17). Catalysed by glucuronosyltransferase: 117442712, 117443179, 117451950, 117452188, 117452582, ugt5d1, ugt5g1, 117464527, 117466761.
  Codeine (USP) => Codeine-6-glucuronide. UDP-glucuronate + Codeine <=> UDP + Codeine-6-glucuronide (R08261, EC 2.4.1.17). Catalysed by glucuronosyltransferase: 117442712, 117443179, 117451950, 117452188, 117452582, ugt5d1, ugt5g1, 117464527, 117466761.
  Tamoxifen (INN) => Tamoxifen N-oxide. Tamoxifen + Oxygen + NADPH + H+ <=> Tamoxifen N-oxide + NADP+ + H2O (R08266, EC 1.14.13.8). Catalysed by dimethylaniline monooxygenase (N-oxide forming) / hypotaurine monooxygenase: 117445289, 117445290, 117445340, 117446007.
  Aldophosphamide => 4-Glutathionyl cyclophosphamide. Aldophosphamide + Glutathione <=> 4-Glutathionyl cyclophosphamide + H2O (R08280, EC 2.5.1.18). Catalysed by glutathione S-transferase: 117439153, gstt2 (117441026), gstt1b (117442779), gstm.1 (117450004), 117452194, gstt1a (117452715), 117455323, 117455385, gsta.1 (117459491), 117460191, mgst3a (117462387), mgst3b (117467741); glutathione S-transferase kappa 1: 117460910, 117461037.
  Aldophosphamide => Alcophosphamide. Aldophosphamide + NADH + H+ <=> Alcophosphamide + NAD+ (R08281, EC 1.1.1.1). Catalysed by S-(hydroxymethyl)glutathione dehydrogenase / alcohol dehydrogenase: adh5 (117453570), 117467274, 117467561.
  Aldophosphamide => Carboxyphosphamide. Aldophosphamide + NAD+ + H2O <=> Carboxyphosphamide + NADH + H+ (R08282, EC 1.2.1.5). Catalysed by aldehyde dehydrogenase (NAD(P)+): aldh3b1 (117451018), aldh3b4 (117452623).
  Aldophosphamide => Carboxyphosphamide. Aldophosphamide + NADP+ + H2O <=> Carboxyphosphamide + NADPH + H+ (R08283, EC 1.2.1.5). Catalysed by aldehyde dehydrogenase (NAD(P)+): aldh3b1, aldh3b4.
  2-Phenyl-1,3-propanediol monocarbamate => 3-Carbamoyl-2-phenylpropionaldehyde. 2-Phenyl-1,3-propanediol monocarbamate + NAD+ <=> 3-Carbamoyl-2-phenylpropionaldehyde + NADH + H+ (R08306, EC 1.1.1.1). Catalysed by S-(hydroxymethyl)glutathione dehydrogenase / alcohol dehydrogenase: adh5, 117467274, 117467561.
  3-Carbamoyl-2-phenylpropionaldehyde => 3-Carbamoyl-2-phenylpropionic acid. 3-Carbamoyl-2-phenylpropionaldehyde + NAD+ + H2O <=> 3-Carbamoyl-2-phenylpropionic acid + NADH + H+ (R08307, EC 1.2.1.5). Catalysed by aldehyde dehydrogenase (NAD(P)+): aldh3b1, aldh3b4.
  4-Hydroxy-5-phenyltetrahydro-1,3-oxazin-2-one => 5-Phenyl-1,3-oxazinane-2,4-dione. 4-Hydroxy-5-phenyltetrahydro-1,3-oxazin-2-one + NAD+ <=> 5-Phenyl-1,3-oxazinane-2,4-dione + NADH + H+ (R08310, EC 1.1.1.1). Catalysed by S-(hydroxymethyl)glutathione dehydrogenase / alcohol dehydrogenase: adh5, 117467274, 117467561.
  Didemethylcitalopram => Citalopram aldehyde. Didemethylcitalopram + H2O + Oxygen <=> Citalopram aldehyde + Ammonia + Hydrogen peroxide (R08348, EC 1.4.3.4). Catalysed by monoamine oxidase: maoa (117442304), 117456532.
  Citalopram aldehyde => Citalopram propionic acid. Citalopram aldehyde + H2O + Oxygen <=> Citalopram propionic acid + Hydrogen peroxide (R08349, EC 1.2.3.1). Catalysed by aldehyde oxidase: aox6 (117458975).
  Demethylcitalopram => Citalopram aldehyde. Demethylcitalopram + Oxygen + H2O <=> Citalopram aldehyde + Methylamine + Hydrogen peroxide (R08347, EC 1.4.3.4). Catalysed by monoamine oxidase: maoa, 117456532.
  Citalopram (USP/INN) => Citalopram aldehyde. Citalopram + Oxygen + H2O <=> Citalopram aldehyde + Dimethylamine + Hydrogen peroxide (R08346, EC 1.4.3.4). Catalysed by monoamine oxidase: maoa, 117456532.

The pathway described above: Drug metabolism - cytochrome P450 - Pseudochaenichthys georgianus (South Georgia icefish)
KEGG pathway pgeo00982
Class: Metabolism > Xenobiotics biodegradation and metabolism
